Polypeptide chain elongation in Thermoactinomyces intermedius

Class: Protein biosynthesis. Proteins placed by automatic annotation (unreviewed entries).

Other members. Genes: efp (I8U20_03800, A0A8I1DE98)
